Organism: Oropetium thomaeum
Source: OthomaeumCyc enzyme list, placed on PMN pathways by enzyme name (computationally predicted pathway/genome database)

Reactions in order:
1. a tRNAglu + L-glutamate + ATP => an L-glutamyl-[tRNAGlu] + diphosphate + AMP (EC 6.1.1.17)
   no enzyme is linked to this step in the database
2. an L-glutamyl-[tRNAGlu] + NADPH + H+ => (S)-4-amino-5-oxopentanoate + NADP+ + a tRNAglu (EC 1.2.1.70)
   enzyme: glutamyl-tRNA reductase, encoded by Oropetium_20150105_09411
3. (S)-4-amino-5-oxopentanoate => 5-aminolevulinate (EC 5.4.3.8)
   enzyme: glutamate-1-semialdehyde aminotransferase, encoded by Oropetium_20150105_03404, Oropetium_20150105_03405, Oropetium_20150105_03403, Oropetium_20150105_03406
4. 2 5-aminolevulinate => H+ + 2 H2O + porphobilinogen (EC 4.2.1.24)
   enzyme: porphobilinogen synthase, encoded by Oropetium_20150105_16314
5. 4 porphobilinogen + H2O => preuroporphyrinogen + 4 ammonium (EC 2.5.1.61)
   enzyme: hydroxymethylbilane synthase, encoded by Oropetium_20150105_18300
6. preuroporphyrinogen => uroporphyrinogen-III + H2O (EC 4.2.1.75)
   no enzyme is linked to this step in the database

Genes (7): Oropetium_20150105_09411, Oropetium_20150105_03404, Oropetium_20150105_03405, Oropetium_20150105_03403, Oropetium_20150105_03406, Oropetium_20150105_16314, Oropetium_20150105_18300

The pathway described above is: tetrapyrrole biosynthesis I (from glutamate)

Identifier: PWY-5188
Pathway class: Tetrapyrrole Biosynthesis
Part of: superpathay of heme b biosynthesis from glutamate
Linked pathways: uroporphyrinogen-III -> heme b biosynthesis II (oxygen-independent) -> siroheme biosynthesis
Evidence in the reference record: experimental

Summary (from the reference record of this pathway):
Tetrapyrroles are compounds whose molecules have four rings of the pyrrole type, generally linked together by single-atom bridges between the alpha positions of the five-membered pyrrole rings. Tetrapyrroles function as a metal-binding cofactor in many important enzymes, proteins and pigments, such as heme, chlorophyll, cobalamine (vitamin B12), siroheme, and cofator F430. The biosynthesis of all of these cofactors start in a similar manner, with the production of the intermediate uroporphyrinogen-III. This intermediate is an important branch point: its methylation directs it toward siroheme, cobalamin or cofactor F430 synthesis, while decarboxylation directs it toward the synthesis of heme and chlorophyll [PMID 14633982]. The tetrapyrrole biosynthetic pathway shown here, which starts with glutamate, is found in plants, many bacteria (including Escherichia coli), and the archaea. The bisynthetic pathway proceed proceed through the important intermediate uroporphyrinogen-III, which is a major branch point that leads to biosynthesis of different tetrapyrrole compounds.
